Threonine and Lysine Metabolism in Serratia symbiotica type strain CWBI 2 3
Subsystem of EMBL GEMs Serratia symbiotica type strain CWBI 2 3, a genome-scale metabolic model of Serratia symbiotica type strain CWBI 2 3. It holds 13 reactions and 18 genes.
The model file names no subsystems; reactions are grouped by the subsystem or pathway that their identifiers have in BiGG, VMH, KEGG or MetaCyc, so a group may be only a fragment of its pathway.

- L-Aspartate + ATP ⇌ 4-Phospho-L-aspartate + ADP in the cytosol. Aspartate kinase (EC 2.7.2.4), encoded by lysC or thrA or SYMBAF_RS16065.
- L-Aspartate 4-semialdehyde + NADP+ + Phosphate ⇌ 4-Phospho-L-aspartate + H+ + NADPH in the cytosol. Aspartate-semialdehyde dehydrogenase (EC 1.2.1.11), encoded by asd or SYMBAF_RS07810.
- L-Allo-threonine + NADP+ ⇌ L-2-Amino-3-oxobutanoate + H+ + NADPH in the cytosol. L-allo-threonine dehydrogenase (EC 1.1.1.381), encoded by SYMBAF_RS03810 or WP_040266814.1.
- L-Homoserine + NADP+ ⇌ L-Aspartate 4-semialdehyde + H+ + NADPH in the cytosol. Homoserine dehydrogenase (NADPH) (EC 1.1.1.3), encoded by thrA or SYMBAF_RS16065.
- L-Aspartate 4-semialdehyde + Pyruvate → 2,3-Dihydrodipicolinate + H+ + 2 H2O in the cytosol. Dihydrodipicolinate synthase, encoded by dapA.
- 2,3-Dihydrodipicolinate + H+ + NADPH → NADP+ + 2,3,4,5-Tetrahydrodipicolinate in the cytosol. Dihydrodipicolinate reductase (NADPH) (EC 1.3.1.26), encoded by dapB.
- H2O + Succinyl-CoA + 2,3,4,5-Tetrahydrodipicolinate → CoA + N-Succinyl-2-L-amino-6-oxoheptanedioate in the cytosol. Tetrahydrodipicolinate succinylase (EC 2.3.1.117), encoded by dapD.
- 2-Oxoglutarate + N-Succinyl-LL-2,6-diaminoheptanedioate ⇌ L-Glutamate + N-Succinyl-2-L-amino-6-oxoheptanedioate in the cytosol. Succinyldiaminopimelate transaminase (EC 2.6.1.17), encoded by WP_081458784.1 or SYMBAF_RS04400.
- ATP + L-Homoserine → ADP + H+ + O-Phospho-L-homoserine in the cytosol. Homoserine kinase (EC 2.7.1.39), encoded by thrB.
- H2O + O-Phospho-L-homoserine → Phosphate + L-Threonine in the cytosol. Threonine synthase (EC 4.2.3.1), encoded by thrC.
- H2O + N-Succinyl-LL-2,6-diaminoheptanedioate → LL-2,6-Diaminoheptanedioate + Succinate in the cytosol. Succinyl-diaminopimelate desuccinylase (EC 3.5.1.18), encoded by dapE.
- LL-2,6-Diaminoheptanedioate ⇌ Meso-2,6-Diaminoheptanedioate in the cytosol. Diaminopimelate epimerase (EC 5.1.1.7), encoded by dapF.
- Meso-2,6-Diaminoheptanedioate + H+ → CO2 + L-Lysine in the cytosol. Diaminopimelate decarboxylase (EC 4.1.1.20), encoded by SYMBAF_RS00130 or lysA.

Genes: asd, SYMBAF_RS07810, lysC, thrA, SYMBAF_RS16065, SYMBAF_RS03810, WP_040266814.1, SYMBAF_RS00130, lysA, dapF, dapB, dapA, thrB, dapE, WP_081458784.1, SYMBAF_RS04400, dapD, thrC